Cellular respiration > oxidative phosphorylation > cytochrome c oxidase complex > core components > component COX1
Triticum aestivum, MapMan bin assignment (PLAZA 5.0)

Identifier: 2.4.5.1.1
Parent bin: Cellular respiration > oxidative phosphorylation > cytochrome c oxidase complex > core components

Genes assigned to this bin (11):
TraesCS3B03G0413800, LOC123184695, LOC123052561, TraesCSU03G0142100, TraesCSU03G0173700, TraesCS3D03G0540600, TraesCS3B03G0150400, TraesCS2B03G0688400, TraesCS4B03G0721000, TraesCS6D03G0630700, TraesCS7A03G0232600
